MapMan bin: RNA biosynthesis > organelle machinery > RNA polymerase activities > plastid-encoded RNA polymerase (PEP) complex > core components
Species: Salvia bowleyana
Database: MapMan bin assignment (PLAZA 5.0)
Identifier: 15.6.1.2.1
Parent bin: RNA biosynthesis > organelle machinery > RNA polymerase activities > plastid-encoded RNA polymerase (PEP) complex
Child terms with annotated genes: RNA biosynthesis > organelle machinery > RNA polymerase activities > plastid-encoded RNA polymerase (PEP) complex > core components > core component RpoB (1)

RNA biosynthesis > organelle machinery > RNA polymerase activities > plastid-encoded RNA polymerase (PEP) complex > core components > core component RpoB (1):
- SalBow1G4778
